Organism: Rattus norvegicus

Receptors in cell-cell communication lists:
- Ccr2 (C-C chemokine receptor type 2): listed by ConnectomeDB2025; inferred from the human pair; PMID 20483750

Ligand: Defb5
Protein name: Beta-defensin 5